Organism: Candidatus Peribacteria bacterium, genome GCA_023038255.1 (Other_Bacteria); 3 of 10 orthologous groups of one pathway present.

- PorA, Pyruvate:ferredoxin oxidoreductase or related 2-oxoacid:ferredoxin oxidoreductase, alpha subunit (COG0674; EC 1.2.7.1): K8942_05340 (UPA22443.1, 592 aa)
  2 oxidized [2Fe-2S]-[ferredoxin] + pyruvate + CoA = 2 reduced [2Fe-2S]-[ferredoxin] + acetyl-CoA + CO2 + H(+)
- PorB, Pyruvate:ferredoxin oxidoreductase or related 2-oxoacid:ferredoxin oxidoreductase, beta subunit (COG1013; EC 1.2.7.1): K8942_05335 (UPA22442.1, 295 aa)
  2 oxidized [2Fe-2S]-[ferredoxin] + pyruvate + CoA = 2 reduced [2Fe-2S]-[ferredoxin] + acetyl-CoA + CO2 + H(+)
- PorG, Pyruvate:ferredoxin oxidoreductase or related 2-oxoacid:ferredoxin oxidoreductase, gamma subunit (COG1014; EC 1.2.7.1): K8942_05340 (UPA22443.1, 592 aa)
  2 oxidized [2Fe-2S]-[ferredoxin] + pyruvate + CoA = 2 reduced [2Fe-2S]-[ferredoxin] + acetyl-CoA + CO2 + H(+)
Not found in this genome: AcoB (COG0022), AceF (COG0508), AcoA (COG1071), PorD (COG1144), PflD (COG1882), AceE (COG2609), PDC1 (COG3961)

Pathway or system: Pyruvate oxidation.
